Entner-Doudoroff pathway in Xylella fastidiosa M23

Class: Carbohydrate metabolism. Proteins placed by automatic annotation (unreviewed entries).

Member: phosphogluconate dehydratase (EC 4.2.1.12). Genes: edd (XfasM23_0335, B2I7Q5)
  6-phospho-D-gluconate = 2-dehydro-3-deoxy-6-phospho-D-gluconate + H2O [RHEA:17277]
